Pathway: Galactose metabolism - Candidatus Rhabdochlamydia oedothoracis
KEGG pathway rhaw00052
Organism: Candidatus Rhabdochlamydia oedothoracis (Prokaryotes > Bacteria > Chlamydiota > Rhabdochlamydia)
Derived from the reference map by orthology, which does not show that the pathway is active here.
Class: Metabolism > Carbohydrate metabolism

Reactions
* alpha-D-Glucose <=> alpha-D-Glucose 6-phosphate. ATP + alpha-D-Glucose <=> ADP + alpha-D-Glucose 6-phosphate (R01786, EC 2.7.1.2). Catalysed by glucokinase: RHABOEDO_000143.
* D-Glucose 1-phosphate <=> alpha-D-Glucose 6-phosphate (R00959, EC 5.4.2.2). Catalysed by phosphoglucomutase: RHABOEDO_001417.
